EMBL GEMs Celeribacter halophilus CGMCC 1 8891: Lysine biosynthesis
Organism: Celeribacter halophilus CGMCC 1 8891
3 reactions and 2 genes.
The model file names no subsystems; reactions are grouped by the subsystem or pathway that their identifiers have in BiGG, VMH, KEGG or MetaCyc, so a group may be only a fragment of its pathway.

- Acetyl-CoA + H2O + 2,3,4,5-Tetrahydrodipicolinate => CoA + N-Acetyl-L-2-amino-6-oxopimelate in the cytosol. L-2,3,4,5-tetrahydrodipicolinate N2-acetyltransferase (EC 2.3.1.89), encoded by LX82_RS08875.
- L-Glutamate + N-Acetyl-L-2-amino-6-oxopimelate <=> 2-Oxoglutarate + N6-Acetyl-LL-2,6-diaminoheptanedioate in the cytosol. E N-acetyl-L,L-diaminopimelate aminotransferase (EC 2.6.1.-), encoded by LX82_RS06660.
- H2O + N6-Acetyl-LL-2,6-diaminoheptanedioate <=> LL-2,6-Diaminoheptanedioate + Acetate in the cytosol. N-acetyl-L,L-diaminopimelate deacetylase (EC 3.5.1.47), no gene assigned.